L-cysteine biosynthesis in Stylonychia lemnae

Class: Amino-acid biosynthesis. Proteins placed by automatic annotation (unreviewed entries).

Sub-pathway: L-cysteine from L-homocysteine and L-serine
Step 1 of 2: cystathionine beta-synthase (EC 4.2.1.22). Genes: Contig10861.g547 (STYLEM_4129, A0A077ZZU1)
  L-homocysteine + L-serine = L,L-cystathionine + H2O [RHEA:10112]
